Phosphotransferase system (PTS) - Methylobacterium currus
KEGG pathway mee02060
Organism: Methylobacterium currus (Prokaryotes > Bacteria > Alphaproteobacteria > Methylobacterium)
Derived from the reference map by orthology, which does not show that the pathway is active here.
Class: Environmental Information Processing > Membrane transport

[Interactions and regulation (reference wiring, genes placed by orthology)]
* DA075_24085 [ptsH] activates DA075_24080 [manXa] by phosphorylation.
* DA075_24080 [manXa] is linked to D-Mannose 6-phosphate (relation type not given).
* D-Mannose is linked to DA075_24080 [manXa] (relation type not given).
* ptsP/DA075_24085 [ptsH] activates DA075_23645 [fruA] by phosphorylation.
* pfkB is linked to beta-D-Fructose 1,6-bisphosphate (relation type not given).
* Nitrogen is linked to ptsN (relation type not given).

[Genes]
* DA075_24085: HPr family phosphocarrier protein [K02784]
* DA075_24080: PTS fructose transporter subunit IIA [K02793; EC 2.7.1.191]
* ptsP (DA075_23635): phosphoenolpyruvate--protein phosphotransferase [K23993; EC 2.7.3.9, 2.7.1.202]
* DA075_23645: PTS fructose transporter subunit EIIBC [K02770; EC 2.7.1.202]
* pfkB (DA075_23640): 1-phosphofructokinase [K00882; EC 2.7.1.56]
* ptsP (DA075_19555): phosphoenolpyruvate--protein phosphotransferase [K08484; EC 2.7.3.9]
* ptsN (DA075_13055): PTS IIA-like nitrogen-regulatory protein PtsN [K02806; EC 2.7.1.-]
